# Protein biosynthesis > ribosome biogenesis > rRNA biosynthesis > rRNA processing factor (RRP1)

Organism: Capsicum annuum
Source: MapMan bin assignment (PLAZA 5.0)

Genes assigned to this bin (1):
- CAN.G1186.23

Identifier: 17.1.1.5
Parent bin: Protein biosynthesis > ribosome biogenesis > rRNA biosynthesis
